Organism: Leptotrichia buccalis C-1013-b. Proteins placed by automatic annotation (unreviewed entries).

Member: 3-deoxy-8-phosphooctulonate synthase (EC 2.5.1.55). Genes: kdsA (Lebu_0518, C7NER8)
  D-arabinose 5-phosphate + phosphoenolpyruvate + H2O = 3-deoxy-alpha-D-manno-2-octulosonate-8-phosphate + phosphate [RHEA:14053]
Member: 3-deoxy-manno-octulosonate cytidylyltransferase (EC 2.7.7.38). Genes: kdsB (Lebu_2052, C7ND35)
  3-deoxy-alpha-D-manno-oct-2-ulosonate + CTP = CMP-3-deoxy-beta-D-manno-octulosonate + diphosphate [RHEA:23448]

Pathway: lipopolysaccharide biosynthesis (bacterial outer membrane biogenesis) in Leptotrichia buccalis C-1013-b.
